Pathway: Biosynthesis of various plant secondary metabolites - Streptomyces argyrophylli
KEGG pathway sarg00999
Organism: Streptomyces argyrophylli (Prokaryotes > Bacteria > Actinomycetota > Streptomyces)
Genes are placed on KEGG's reference pathway by orthology. The organism may not use every step.
Class: Metabolism > Biosynthesis of other secondary metabolites

Reactions
  L-Methionine => S-Adenosyl-L-methionine. Orthophosphate + Diphosphate + S-Adenosyl-L-methionine <=> ATP + L-Methionine + H2O (R00177, EC 2.5.1.6). Catalysed by S-adenosylmethionine synthetase: HKX69_28880, HKX69_34145.
  cis-beta-D-Glucosyl-2-hydroxycinnamate => cis-2-Hydroxycinnamate. cis-beta-D-Glucosyl-2-hydroxycinnamate + H2O <=> cis-2-Hydroxycinnamate + D-Glucose (R04998, EC 3.2.1.21). Catalysed by beta-glucosidase: HKX69_10005; beta-glucosidase: HKX69_03255, HKX69_05070, HKX69_21750, HKX69_21775, HKX69_23420.
